AGORA2 Enterococcus faecalis ERR2230105: Purine catabolism
Organism: Enterococcus faecalis ERR2230105
12 reactions and 12 genes.

1. 5aizc decarboxylase (5AIZCDC), EC 4.1.1.21
   5-amino-1-(5-phospho-D-ribosyl)imidazole-4-carboxylate + H+ -> 5-amino-1-(5-phospho-D-ribosyl)imidazole + CO2  (cytosol)
   Genes: ((ERR2230105.contigs.RAST.CDS.2482 or ERR2230105.contigs.RAST.CDS.2452) and ERR2230105.contigs.RAST.CDS.2481) or (ERR2230105.contigs.RAST.CDS.2482 or ERR2230105.contigs.RAST.CDS.2452) or ERR2230105.contigs.RAST.CDS.2481

2. Adenosine Deaminase (ADA), EC 3.5.4.4
   Adenosine + H2O + H+ -> Inosine + Ammonium  (cytosol)
   Genes: ERR2230105.contigs.RAST.CDS.290

3. Purine-Nucleoside Phosphorylase (Inosine) (PUNP5), EC 2.4.2.1, 2.4.2.15
   Inosine + phosphate <-> Hypoxanthine + alpha-D-Ribose 1-phosphate  (cytosol)
   Genes: ERR2230105.contigs.RAST.CDS.302 or ERR2230105.contigs.RAST.CDS.303

4. Purine-Nucleoside Phosphorylase (Deoxyinosine) (PUNP6), EC 2.4.2.1, 2.4.2.4
   Deoxyinosine + phosphate <-> 2-Deoxy-D-ribose 1-phosphate + Hypoxanthine  (cytosol)
   Genes: ERR2230105.contigs.RAST.CDS.303 or ERR2230105.contigs.RAST.CDS.302

5. Purine-Nucleoside Phosphorylase (Deoxyadenosine) (PUNP2), EC 2.4.2.1
   2-deoxyadenosine + phosphate <-> 2-Deoxy-D-ribose 1-phosphate + Adenine  (cytosol)
   Genes: ERR2230105.contigs.RAST.CDS.303 or ERR2230105.contigs.RAST.CDS.302

6. Purine-Nucleoside Phosphorylase (Deoxyguanosine) (PUNP4), EC 2.4.2.1, 2.4.2.4
   Deoxyguanosine + phosphate <-> 2-Deoxy-D-ribose 1-phosphate + Guanine  (cytosol)
   Genes: ERR2230105.contigs.RAST.CDS.303 or ERR2230105.contigs.RAST.CDS.302

7. Purine-Nucleoside Phosphorylase (Guanosine) (PUNP3), EC 2.4.2.1, 2.4.2.15
   Guanosine + phosphate <-> Guanine + alpha-D-Ribose 1-phosphate  (cytosol)
   Genes: ERR2230105.contigs.RAST.CDS.302 or ERR2230105.contigs.RAST.CDS.303

8. adenosine hydrolase (ADNUC), EC 3.2.2.8
   Adenosine + H2O -> Adenine + D-ribose  (cytosol)
   Genes: ERR2230105.contigs.RAST.CDS.1928

9. allantoinase (ALLTN), EC 3.5.2.5
   Allantoin + H2O -> allantoate + H+  (cytosol)
   Genes: ERR2230105.contigs.RAST.CDS.168

10. 5-Nucleotidase (IMP) (NTD11), EC 3.1.3.5, 3.1.3.99
   H2O + IMP -> Inosine + phosphate  (cytosol)
   Genes: ERR2230105.contigs.RAST.CDS.1407

11. xanthine phosphoribosyltransferase (XPPT), EC 2.4.2.22, 2.4.2.8
   5-Phospho-alpha-D-ribose 1-diphosphate + Xanthine -> Diphosphate + Xanthosine 5-phosphate  (cytosol)
   Genes: ERR2230105.contigs.RAST.CDS.82 or ERR2230105.contigs.RAST.CDS.2454

12. Xanthine:NAD+ Oxidoreductase (r0502), EC 1.17.1.4
   H2O + NAD+ + Xanthine -> H+ + NADH + Urate  (cytosol)
   Genes: ERR2230105.contigs.RAST.CDS.1795 and unknown gene and ERR2230105.contigs.RAST.CDS.1795